Ubiquinone biosynthesis in Arcobacter nitrofigilis DSM 7299

Genome GCF_000092245.1 (Campylobacterota); 5 of 9 orthologous groups present.

- UbiA, 4-hydroxybenzoate polyprenyltransferase (COG0382; EC 2.5.1.39): ARNIT_RS00865 (WP_013133987.1, 286 aa)
  an all-trans-polyprenyl diphosphate + 4-hydroxybenzoate = a 4-hydroxy-3-(all-trans-polyprenyl)benzoate + diphosphate
- UbiD, 3-polyprenyl-4-hydroxybenzoate decarboxylase catalytic subunit (COG0043; EC 4.1.1.98): ARNIT_RS13295 (WP_013136443.1, 603 aa)
  a 4-hydroxy-3-(all-trans-polyprenyl)benzoate + H(+) = a 2-(all-trans-polyprenyl)phenol + CO2
- UbiX, 3-polyprenyl-4-hydroxybenzoate decarboxylase partner subunit (COG0163; EC 2.5.1.129): ARNIT_RS09785 (WP_013135763.1, 186 aa)
  dimethylallyl phosphate + FMNH2 = prenylated FMNH2 + phosphate
- AarF, Probable protein kinase of UbiI (COG0661): ARNIT_RS01930 (WP_223294349.1, 454 aa)
- UbiG, 2-polyprenyl-6-hydroxyphenol methylase (COG2227; EC 2.1.1.222): ARNIT_RS01285 (WP_013134069.1, 202 aa), ARNIT_RS04960 (WP_013134798.1, 205 aa), ARNIT_RS06530 (WP_013135111.1, 223 aa), ARNIT_RS10845 (WP_013135983.1, 190 aa), ARNIT_RS12725 (WP_013136342.1, 271 aa)
  a 3-(all-trans-polyprenyl)benzene-1,2-diol + S-adenosyl-L-methionine = a 2-methoxy-6-(all-trans-polyprenyl)phenol + S-adenosyl-L-homocysteine + H(+)
Not found in this genome: UbiC (COG3161), UbiH (COG0654), COQ7 (COG2941), COQ4 (COG5031)
